One subsystem of EMBL GEMs Kangiella geojedonensis YCS 5, a genome-scale metabolic model of Kangiella geojedonensis YCS 5: 7 reactions and 7 genes.
The model file names no subsystems; reactions are grouped by the subsystem or pathway that their identifiers have in BiGG, VMH, KEGG or MetaCyc, so a group may be only a fragment of its pathway.

1. Alanine racemase, EC 5.1.1.1
   L-Alanine <=> D-Alanine  (cytosol)
   Genes: WP_046561780.1

2. L-asparaginase, EC 3.5.1.38
   L-Asparagine + H2O => L-Aspartate + Ammonium  (periplasm)
   Genes: WP_046561101.1

3. L-asparaginase, EC 3.5.1.38
   L-Asparagine + H2O => L-Aspartate + Ammonium  (cytosol)
   Genes: WP_046560859.1 or WP_046561101.1

4. Asparagine synthase (glutamine-hydrolysing), EC 6.3.5.4
   L-Aspartate + ATP + L-Glutamine + H2O => AMP + L-Asparagine + L-Glutamate + H+ + Diphosphate  (cytosol)
   Genes: WP_046560675.1

5. Aspartate transaminase, EC 2.6.1.1
   2-Oxoglutarate + L-Aspartate <=> L-Glutamate + Oxaloacetate  (cytosol)
   Genes: WP_046561444.1

6. Asparagine synthetase, EC 6.3.1.1
   L-Aspartate + ATP + Ammonium => AMP + L-Asparagine + H+ + Diphosphate  (cytosol)
   Genes: WP_046561792.1

7. L-aspartate oxidase, EC 1.4.3.2
   L-Aspartate + H2O + O2 => Hydrogen peroxide + Ammonium + Oxaloacetate  (cytosol)
   Genes: WP_046561630.1

Subsystem: Alanine and Aspartate Metabolism